Organism: Hymenobacter swuensis DY53. Proteins placed by automatic annotation (unreviewed entries).

Member: phosphatidylglycerol--prolipoprotein diacylglyceryl transferase (EC 2.5.1.145). Genes: lgt (Hsw_0750, W8F3G4), lgt (Hsw_1815, W8F6S0)
  L-cysteinyl-[prolipoprotein] + a 1,2-diacyl-sn-glycero-3-phospho-(1'-sn-glycerol) = an S-1,2-diacyl-sn-glyceryl-L-cysteinyl-[prolipoprotein] + sn-glycerol 1-phosphate + H(+) [RHEA:56712]

Pathway: lipoprotein biosynthesis (diacylglyceryl transfer) (protein modification) in Hymenobacter swuensis DY53.
